A KEGG organism pathway
Organism: Christensenella minuta (Prokaryotes > Bacteria > Clostridia > Christensenella)
Derived from the reference map by orthology, which does not show that the pathway is active here.

## Genes
- B1H56_04705: undecaprenyl-phosphate alpha-N-acetylglucosaminyl 1-phosphate transferase [K02851; EC 2.7.8.33, 2.7.8.35]

Name of this pathway: O-Antigen repeat unit biosynthesis - Christensenella minuta
KEGG pathway cmiu00542
Class: Metabolism > Glycan biosynthesis and metabolism

O-antigen is a repetitive glycan polymer synthesized as the most variable part in the lipopolysaccharide (LPS) biosynthesis (map00541). Structural diversity of O-antigen repeat units results from genetic diversity as summarized here for completely sequenced Escherichia coli genomes, many of which are for pathogenic strains.
